Beta-alanine metabolism in Kurthia senegalensis JC8E
Subsystem of AGORA2 Kurthia senegalensis JC8E, a genome-scale metabolic model of Kurthia senegalensis JC8E, version 2.01. It holds 3 reactions and 3 genes.
Reactions are grouped by the subsystem they have in other AGORA2 strains.

1. Aminobutyraldehyde Dehydrogenase (ABUTD), EC 1.2.1.-, 1.2.1.19, 1.2.1.3
   4-Aminobutanal + H2O + NAD+ → 4-Aminobutanoate + 2 H+ + NADH  (cytoplasm)
   Genes: KSHG_RS13725 or KSHG_RS07665 or KSHG_RS03655

2. 4-Aminobutyraldehyde:nad[c]+ oxidoreductase (ABUTR), EC 1.2.1.3
   4-Aminobutanal + H2O + NADP+ ⇌ 4-Aminobutanoate + 2 H+ + NADPH  (cytoplasm)
   Genes: KSHG_RS13725 or KSHG_RS07665 or KSHG_RS03655

3. Beta-Aminopropion Aldehyde:NAD+ Oxidoreductase (BAMPPALDOX)
   beta-Aminopropion aldehyde + H2O + NAD+ → beta-alanine + 2 H+ + NADH  (cytoplasm)
   Genes: KSHG_RS07665 or KSHG_RS03655 or KSHG_RS13725

Genes: KSHG_RS13725, KSHG_RS07665, KSHG_RS03655